Organism: Rhodovulum adriaticum. Proteins placed by automatic annotation (unreviewed entries).

Sub-pathway: 1-deoxy-D-xylulose 5-phosphate from D-glyceraldehyde 3-phosphate and pyruvate
Step 1 of 1: 1-deoxy-D-xylulose-5-phosphate synthase (EC 2.2.1.7). Genes: dxs (EV656_101617, A0A4R2P0X6), dxs (EV656_101670, A0A4R2P124)
  D-glyceraldehyde 3-phosphate + pyruvate + H(+) = 1-deoxy-D-xylulose 5-phosphate + CO2 [RHEA:12605]

Pathway: 1-deoxy-D-xylulose 5-phosphate biosynthesis (metabolic intermediate biosynthesis) in Rhodovulum adriaticum.
